Aminoacyl-tRNA biosynthesis - Methylobacterium phyllosphaerae
KEGG pathway mphy00970
Organism: Methylobacterium phyllosphaerae (Prokaryotes > Bacteria > Alphaproteobacteria > Methylobacterium)
Derived from the reference map by orthology, which does not show that the pathway is active here.
Class: Genetic Information Processing > Translation

Reactions:
- L-Glutamate => L-Glutamyl-tRNA(Glu). tRNA(Glu) + L-Glutamate + ATP <=> L-Glutamyl-tRNA(Glu) + Diphosphate + AMP (R05578, EC 6.1.1.17). Catalysed by glutamyl-tRNA synthetase: MCBMB27_01624, MCBMB27_04862.

Other genes on the map:
- MCBMB27_00008: tRNA-Ala [K14218]
- MCBMB27_00020: tRNA-Ala [K14218]
- MCBMB27_00033: tRNA-Ala [K14218]
- MCBMB27_00034: tRNA-Ala [K14218]
- MCBMB27_00037: tRNA-Ala [K14218]
- MCBMB27_00041: tRNA-Ala [K14218]
- MCBMB27_00049: tRNA-Ala [K14218]
- MCBMB27_00018: tRNA-Arg [K14219]
- MCBMB27_00022: tRNA-Arg [K14219]
- MCBMB27_00055: tRNA-Arg [K14219]
- MCBMB27_00046: tRNA-Asn [K14220]
- MCBMB27_00010: tRNA-Asp [K14221]
- MCBMB27_00045: tRNA-Cys [K14222]
- MCBMB27_00032: tRNA-Gln [K14223]
- MCBMB27_00051: tRNA-Gln [K14223]
- MCBMB27_00027: tRNA-Glu [K14224]
- MCBMB27_00054: tRNA-Glu [K14224]
- MCBMB27_00013: tRNA-Gly [K14225]
- MCBMB27_00014: tRNA-OTHER [K14225]
- MCBMB27_00036: tRNA-Gly [K14225]
- MCBMB27_00042: tRNA-Gly [K14225]
- MCBMB27_00016: tRNA-His [K14226]
- MCBMB27_00007: tRNA-Ile [K14227]
- MCBMB27_00019: tRNA-Ile [K14227]
- MCBMB27_00040: tRNA-Ile [K14227]
- MCBMB27_00048: tRNA-Ile [K14227]
- MCBMB27_00001: tRNA-Leu [K14228]
- MCBMB27_00003: tRNA-Leu [K14228]
- MCBMB27_00015: tRNA-Leu [K14228]
- MCBMB27_00024: tRNA-Leu [K14228]
- MCBMB27_00030: tRNA-Leu [K14228]
- MCBMB27_00026: tRNA-Lys [K14229]
- MCBMB27_00044: tRNA-Lys [K14229]
- MCBMB27_00005: tRNA-Met [K14230]
- MCBMB27_00006: tRNA-Met [K14230]
- MCBMB27_00009: tRNA-Met [K14230]
- MCBMB27_00021: tRNA-Met [K14230]
- MCBMB27_00031: tRNA-Met [K14230]
- MCBMB27_00050: tRNA-Met [K14230]
- MCBMB27_00057: tRNA-Met [K14230]
- MCBMB27_00043: tRNA-Phe [K14231]
- MCBMB27_00029: tRNA-Pro [K14232]
- MCBMB27_00035: tRNA-Pro [K14232]
- MCBMB27_00047: tRNA-Pro [K14232]
- MCBMB27_00004: tRNA-Ser [K14233]
- MCBMB27_00017: tRNA-Ser [K14233]
- MCBMB27_00023: tRNA-Ser [K14233]
- MCBMB27_00028: tRNA-Ser [K14233]
- MCBMB27_00002: tRNA-Thr [K14234]
- MCBMB27_00011: tRNA-Thr [K14234]
- MCBMB27_00038: tRNA-Thr [K14234]
- MCBMB27_00039: tRNA-Trp [K14235]
- MCBMB27_00056: tRNA-Tyr [K14236]
- MCBMB27_00012: tRNA-Val [K14237]
- MCBMB27_00025: tRNA-Val [K14237]
- MCBMB27_00052: tRNA-Val [K14237]
- MCBMB27_00053: tRNA-Sec [K14238]
- MCBMB27_00496: glutamyl-tRNA(Gln) amidotransferase subunit
- MCBMB27_00856: glutamyl-tRNA(Gln) amidotransferase subunit
- MCBMB27_01348: glutamyl-tRNA(Gln) amidotransferase subunit
- MCBMB27_03948: glutamyl-tRNA(Gln) amidotransferase subunit
- MCBMB27_05659: glutamyl-tRNA(Gln) amidotransferase subunit
- MCBMB27_05661: aspartyl/glutamyl-tRNA(Asn/Gln) amidotransferase subunit
- MCBMB27_05658: aspartyl/glutamyl-tRNA(Asn/Gln) amidotransferase subunit
